Pathway: Base excision repair - Thermomonas carbonis
KEGG pathway tcn03410
Organism: Thermomonas carbonis (Prokaryotes > Bacteria > other Gammaproteobacteria > Thermomonas)
Genes are placed on KEGG's reference pathway by orthology. The organism may not use every step.
Class: Genetic Information Processing > Replication and repair

## Genes
- nth (H9L16_15715): endonuclease III [K10773; EC 3.2.2.-, 4.2.99.18]
- ung (H9L16_05990): uracil-DNA glycosylase [K03648; EC 3.2.2.27]
- mutY (H9L16_00895): A/G-specific adenine glycosylase [K03575; EC 3.2.2.31]
- mutM (H9L16_04735): bifunctional DNA-formamidopyrimidine glycosylase/DNA-(apurinic or apyrimidinic site) lyase [K10563; EC 3.2.2.23, 4.2.99.18]
- H9L16_03435: DNA-3-methyladenine glycosylase I [K01246; EC 3.2.2.20]
- H9L16_15020: UdgX family uracil-DNA binding protein [K21929; EC 3.2.2.27]
- xth (H9L16_03970): exodeoxyribonuclease III [K01142; EC 3.1.11.2]
- xth (H9L16_04525): exodeoxyribonuclease III [K01142; EC 3.1.11.2]
- polA (H9L16_04360): DNA polymerase I [K02335; EC 2.7.7.7]
- recJ (H9L16_12945): single-stranded-DNA-specific exonuclease RecJ [K07462; EC 3.1.-.-]
- ligA (H9L16_12505): NAD-dependent DNA ligase LigA [K01972; EC 6.5.1.2]
